# Integrin signaling - Trichoplax adhaerens (placozoan)
KEGG pathway tad04518
Organism: Trichoplax adhaerens (placozoan) (Eukaryotes > Animals > other Eumetazoa > Placozoans)
Derived from the reference map by orthology, which does not show that the pathway is active here.

Interactions and regulation (reference wiring, genes placed by orthology)
  Key: -> activation, -| inhibition, => induced expression, =| repressed expression, --- binding, -+- dissociation, ..> indirect effect, -/- lost interaction, ... state change.
  TRIADDRAFT_27868 [LAMA1_2]/TRIADDRAFT_24524 [LAMB1]/TRIADDRAFT_21436 [LAMC1] -> TRIADDRAFT_54882 [ITGB1]
  TRIADDRAFT_60245 [COL4A] -> TRIADDRAFT_54882 [ITGB1]
  TRIADDRAFT_27868 [LAMA1_2]/TRIADDRAFT_24524 [LAMB1]/TRIADDRAFT_21436 [LAMC1] -> TRIADDRAFT_54882 [ITGB1]
  TRIADDRAFT_60245 [COL4A] -> TRIADDRAFT_54882 [ITGB1]
  TRIADDRAFT_27868 [LAMA1_2]/TRIADDRAFT_24524 [LAMB1]/TRIADDRAFT_21436 [LAMC1] -> TRIADDRAFT_54882 [ITGB1]
  TRIADDRAFT_20056 [THBS2S] -> TRIADDRAFT_54882 [ITGB1]
  TRIADDRAFT_27868 [LAMA1_2]/TRIADDRAFT_24524 [LAMB1]/TRIADDRAFT_21436 [LAMC1] -> TRIADDRAFT_54882 [ITGB1]
  TRIADDRAFT_20056 [THBS2S] -> TRIADDRAFT_54882 [ITGB1]
  TRIADDRAFT_60245 [COL4A] -> TRIADDRAFT_54882 [ITGB1]
  TRIADDRAFT_60245 [COL4A] -> TRIADDRAFT_54882 [ITGB1]
  TRIADDRAFT_27868 [LAMA1_2]/TRIADDRAFT_24524 [LAMB1]/TRIADDRAFT_21436 [LAMC1] -> TRIADDRAFT_54882 [ITGB1]
  TRIADDRAFT_20056 [THBS2S] -> the complex of TRIADDRAFT_54882 [ITGB1] + TRIADDRAFT_54908 [ITGA4]
  TRIADDRAFT_60245 [COL4A] group (TRIADDRAFT_60245 [COL4A], TRIADDRAFT_20056 [THBS2S], TRIADDRAFT_27868 [LAMA1_2], TRIADDRAFT_24524 [LAMB1], TRIADDRAFT_21436 [LAMC1]) -> the complex of TRIADDRAFT_54882 [ITGB1] + TRIADDRAFT_54908 [ITGA4]
  the complex of TRIADDRAFT_54882 [ITGB1] + TRIADDRAFT_54908 [ITGA4] -> TRIADDRAFT_62084 [FLNA]; TRIADDRAFT_19795 [TLN]; TRIADDRAFT_52110 [VCL]; TRIADDRAFT_13161 [PXN]; TRIADDRAFT_37811 [ACTN1_4]; TRIADDRAFT_33394 [FERMT2]; the complex of TRIADDRAFT_54308 [PARV] + TRIADDRAFT_18460 [LIMS1_2] + TRIADDRAFT_30386 [ILK]; TRIADDRAFT_27547 [PTK2]
  TRIADDRAFT_13161 [PXN] -> TRIADDRAFT_35956 [ACTB_G1] group (TRIADDRAFT_35956 [ACTB_G1], TRIADDRAFT_49626 [ACTB_G1], TRIADDRAFT_56111 [ACTB_G1], TRIADDRAFT_63375 [ACTB_G1])
  TRIADDRAFT_52110 [VCL] -> TRIADDRAFT_35956 [ACTB_G1] group
  TRIADDRAFT_19795 [TLN] -> TRIADDRAFT_35956 [ACTB_G1] group
  TRIADDRAFT_62084 [FLNA] -> TRIADDRAFT_35956 [ACTB_G1] group
  the complex of TRIADDRAFT_54308 [PARV] + TRIADDRAFT_18460 [LIMS1_2] + TRIADDRAFT_30386 [ILK] -> TRIADDRAFT_35956 [ACTB_G1] group
  TRIADDRAFT_37811 [ACTN1_4] -> TRIADDRAFT_35956 [ACTB_G1] group
  TRIADDRAFT_27547 [PTK2] -> TRIADDRAFT_26293 [PIK3CA_B_D]
  TRIADDRAFT_26293 [PIK3CA_B_D] -> TRIADDRAFT_51134 [AKT] (indirect effect)
  TRIADDRAFT_51134 [AKT] -> TRIADDRAFT_57462 [MTOR] (phosphorylation)
  TRIADDRAFT_30386 [ILK] -| TRIADDRAFT_56049 [GSK3B] (phosphorylation)
  TRIADDRAFT_30386 [ILK] -> TRIADDRAFT_51134 [AKT] (phosphorylation)
  TRIADDRAFT_56049 [GSK3B] -| TRIADDRAFT_22780 [CTNNB1] (phosphorylation)
  TRIADDRAFT_22780 [CTNNB1] -> TRIADDRAFT_37409 [CCND2] (indirect effect)
  TRIADDRAFT_19073 [RAC1] group (TRIADDRAFT_19073 [RAC1], TRIADDRAFT_19095 [RAC1], TRIADDRAFT_20140 [RAC1], TRIADDRAFT_49573 [RAC1], TRIADDRAFT_49916 [RAC1], TRIADDRAFT_19854 [RAC3]) -> TRIADDRAFT_35956 [ACTB_G1] group (indirect effect)
  TRIADDRAFT_50431 [CDC42] -> TRIADDRAFT_35956 [ACTB_G1] group (indirect effect)

Genes
  TRIADDRAFT_60245: hypothetical protein [K06237]
  TRIADDRAFT_27868: hypothetical protein [K05637]
  TRIADDRAFT_24524: hypothetical protein [K05636]
  TRIADDRAFT_21436: hypothetical protein [K05635]
  TRIADDRAFT_54882: hypothetical protein [K05719]
  TRIADDRAFT_20056: hypothetical protein [K04659]
  TRIADDRAFT_54908: hypothetical protein [K06483]
  TRIADDRAFT_62084: hypothetical protein [K04437]
  TRIADDRAFT_19795: hypothetical protein [K06271]
  TRIADDRAFT_13161: hypothetical protein [K05760]
  TRIADDRAFT_52110: hypothetical protein [K05700]
  TRIADDRAFT_37811: hypothetical protein [K05699]
  TRIADDRAFT_33394: hypothetical protein [K17083]
  TRIADDRAFT_54308: hypothetical protein [K06275]
  TRIADDRAFT_30386: hypothetical protein [K06272; EC 2.7.11.1]
  TRIADDRAFT_18460: hypothetical protein [K23354]
  TRIADDRAFT_35956: actin [K05692]
  TRIADDRAFT_49626: actin [K05692]
  TRIADDRAFT_56111: non-muscle actin 6.2 [K05692]
  TRIADDRAFT_63375: non-muscle actin 6.2 [K05692]
  TRIADDRAFT_19073: hypothetical protein [K04392]
  TRIADDRAFT_19095: hypothetical protein [K04392]
  TRIADDRAFT_20140: hypothetical protein [K04392]
  TRIADDRAFT_49573: Rac1 protein [K04392]
  TRIADDRAFT_49916: hypothetical protein [K04392]
  TRIADDRAFT_19854: hypothetical protein [K07861]
  TRIADDRAFT_50431: Cdc42hs complexed with A peptide derived from P-21 activated kinase [K04393]
  TRIADDRAFT_56049: hypothetical protein [K03083; EC 2.7.11.26]
  TRIADDRAFT_22780: hypothetical protein [K02105]
  TRIADDRAFT_37409: expressed hypothetical protein [K10151]
  TRIADDRAFT_51134: hypothetical protein [K04456; EC 2.7.11.1]
  TRIADDRAFT_57462: hypothetical protein [K07203; EC 2.7.11.1]
  TRIADDRAFT_27547: hypothetical protein [K05725; EC 2.7.10.2]
  TRIADDRAFT_26293: hypothetical protein [K00922; EC 2.7.1.153]
